N-acetylmuramate degradation in Leifsonia xyli subsp. cynodontis DSM 46306

Class: Amino-sugar metabolism. Proteins placed by automatic annotation (unreviewed entries).

Member: N-acetylmuramic acid 6-phosphate etherase (EC 4.2.1.126). Genes: murQ (O159_07360, U3P640)
  N-acetyl-D-muramate 6-phosphate + H2O = N-acetyl-D-glucosamine 6-phosphate + (R)-lactate [RHEA:26410]
